# Chloroalkane and chloroalkene degradation - Phormidium yuhuli
KEGG pathway pyh00625
Organism: Phormidium yuhuli (Prokaryotes > Bacteria > Cyanobacteriota > Phormidium)
Derived from the reference map by orthology, which does not show that the pathway is active here.
Only part of this genome's gene assignments is listed here.
Class: Metabolism > Xenobiotics biodegradation and metabolism

[Reactions]
* Chloroacetaldehyde => Chloroacetic acid. Chloroacetaldehyde + NAD+ + H2O <=> Chloroacetic acid + NADH + H+ (R05286, EC 1.2.1.3). Catalysed by aldehyde dehydrogenase (NAD+): NEA10_16760.
* trans-3-Chloro-2-propene-1-ol => trans-3-Chloroallyl aldehyde. trans-3-Chloro-2-propene-1-ol + NAD+ <=> trans-3-Chloroallyl aldehyde + NADH + H+ (R05233, EC 1.1.1.1). Catalysed by S-(hydroxymethyl)glutathione dehydrogenase / alcohol dehydrogenase: NEA10_04770; acetaldehyde dehydrogenase / alcohol dehydrogenase: adhE (NEA10_14345).
* trans-3-Chloroallyl aldehyde => trans-3-Chloroacrylic acid. trans-3-Chloroallyl aldehyde + H2O <=> trans-3-Chloroacrylic acid + 2 H+ (R05237, EC 1.2.1.3). Catalysed by aldehyde dehydrogenase (NAD+): NEA10_16760.
* cis-3-Chloro-2-propene-1-ol => cis-3-Chloroallyl aldehyde. cis-3-Chloro-2-propene-1-ol + NAD+ <=> cis-3-Chloroallyl aldehyde + NADH + H+ (R05234, EC 1.1.1.1). Catalysed by S-(hydroxymethyl)glutathione dehydrogenase / alcohol dehydrogenase: NEA10_04770; acetaldehyde dehydrogenase / alcohol dehydrogenase: adhE.
* cis-3-Chloroallyl aldehyde => cis-3-Chloroacrylic acid. cis-3-Chloroallyl aldehyde + H2O <=> cis-3-Chloroacrylic acid + 2 H+ (R05238, EC 1.2.1.3). Catalysed by aldehyde dehydrogenase (NAD+): NEA10_16760.
* Acetylene => Ethylene. Acetylene + Reduced ferredoxin + 2 H+ + ATP + H2O <=> Ethylene + Oxidized ferredoxin + ADP + Orthophosphate (R05496, EC 1.18.6.1). Catalysed by nitrogenase molybdenum-iron protein alpha chain: nifD (NEA10_16925); nitrogenase iron protein NifH: nifH (NEA10_16910); nitrogenase molybdenum-iron protein beta chain: nifK (NEA10_16930).
